A KEGG organism pathway
Organism: Providencia huaxiensis (Prokaryotes > Bacteria > Enterobacteria > Providencia)
Projected from a reference pathway through KEGG orthologs, so not all of it need apply to this organism.

Reaction sequence 1
(1) Chorismate <=> Isochorismate (R01717, EC 5.4.4.2). Catalysed by menaquinone-specific isochorismate synthase: CYG50_02775.
(2) Isochorismate => 2-Succinyl-5-enolpyruvyl-6-hydroxy-3-cyclohexene-1-carboxylate. Isochorismate + 2-Oxoglutarate <=> 2-Succinyl-5-enolpyruvyl-6-hydroxy-3-cyclohexene-1-carboxylate + CO2 (R08165, EC 2.2.1.9). Catalysed by 2-succinyl-5-enolpyruvyl-6-hydroxy-3-cyclohexene-1-carboxylate synthase: menD (CYG50_02780).
(3) 2-Succinyl-5-enolpyruvyl-6-hydroxy-3-cyclohexene-1-carboxylate => (1R,6R)-6-Hydroxy-2-succinylcyclohexa-2,4-diene-1-carboxylate. 2-Succinyl-5-enolpyruvyl-6-hydroxy-3-cyclohexene-1-carboxylate <=> (1R,6R)-6-Hydroxy-2-succinylcyclohexa-2,4-diene-1-carboxylate + Pyruvate (R08166, EC 4.2.99.20). Catalysed by 2-succinyl-6-hydroxy-2,4-cyclohexadiene-1-carboxylate synthase: menH (CYG50_02785).
(4) (1R,6R)-6-Hydroxy-2-succinylcyclohexa-2,4-diene-1-carboxylate => 2-Succinylbenzoate. 2-Succinylbenzoate + H2O <=> (1R,6R)-6-Hydroxy-2-succinylcyclohexa-2,4-diene-1-carboxylate (R04031, EC 4.2.1.113). Catalysed by o-succinylbenzoate synthase: menC (CYG50_02795).
(5) 2-Succinylbenzoate => 2-Succinylbenzoyl-CoA. ATP + 2-Succinylbenzoate + CoA <=> AMP + Diphosphate + 2-Succinylbenzoyl-CoA (R04030, EC 6.2.1.26). Catalysed by o-succinylbenzoate---CoA ligase: menE (CYG50_02800).
(6) 2-Succinylbenzoyl-CoA <=> 1,4-Dihydroxy-2-naphthoyl-CoA. 2-Succinylbenzoyl-CoA <=> 1,4-Dihydroxy-2-naphthoyl-CoA + H2O (R07263, EC 4.1.3.36). Catalysed by naphthoate synthase: menB (CYG50_02790).
(7) 1,4-Dihydroxy-2-naphthoyl-CoA => 1,4-Dihydroxy-2-naphthoate. 1,4-Dihydroxy-2-naphthoyl-CoA + H2O <=> 1,4-Dihydroxy-2-naphthoate + CoA (R07262, EC 3.1.2.28). Catalysed by 1,4-dihydroxy-2-naphthoyl-CoA hydrolase: menI (CYG50_07470).
(8) 1,4-Dihydroxy-2-naphthoate + all-trans-Polyprenyl diphosphate => Demethylmenaquinol. all-trans-Polyprenyl diphosphate + 1,4-Dihydroxy-2-naphthoate <=> Demethylmenaquinol + Diphosphate + CO2 (R10757, EC 2.5.1.74). Catalysed by 1,4-dihydroxy-2-naphthoate polyprenyltransferase: CYG50_17090.
(9) Demethylmenaquinol => Menaquinol. Demethylmenaquinol + S-Adenosyl-L-methionine <=> Menaquinol + S-Adenosyl-L-homocysteine (R09736, EC 2.1.1.163). Catalysed by demethylmenaquinone methyltransferase / 2-methoxy-6-polyprenyl-1,4-benzoquinol methylase: ubiE (CYG50_13210).

Reaction sequence 2
(1) Chorismate <=> 4-Hydroxybenzoate. 4-Hydroxybenzoate + Pyruvate <=> Chorismate (R01302, EC 4.1.3.40). Catalysed by chorismate lyase: ubiC (CYG50_13945).
(2) 4-Hydroxybenzoate + all-trans-Polyprenyl diphosphate => 4-Hydroxy-3-polyprenylbenzoate. all-trans-Polyprenyl diphosphate + 4-Hydroxybenzoate <=> 4-Hydroxy-3-polyprenylbenzoate + Diphosphate (R05000, EC 2.5.1.39). Catalysed by 4-hydroxybenzoate polyprenyltransferase: CYG50_13940.
(3) 4-Hydroxy-3-polyprenylbenzoate => 2-Polyprenylphenol. 2-Polyprenylphenol + CO2 <=> 4-Hydroxy-3-polyprenylbenzoate (R04985, EC 4.1.1.98). Catalysed by 4-hydroxy-3-polyprenylbenzoate decarboxylase: ubiD (CYG50_13170); flavin prenyltransferase: CYG50_02615.
(4) 2-Polyprenylphenol => 2-Polyprenyl-6-hydroxyphenol. 2-Polyprenylphenol + NADPH + H+ + Oxygen <=> 2-Polyprenyl-6-hydroxyphenol + NADP+ + H2O (R08768, EC 1.14.13.240). Catalysed by 2-polyprenylphenol 6-hydroxylase: ubiI (CYG50_22800).
(5) 2-Polyprenyl-6-hydroxyphenol => 2-Polyprenyl-6-methoxyphenol. 2-Polyprenyl-6-hydroxyphenol + S-Adenosyl-L-methionine <=> 2-Polyprenyl-6-methoxyphenol + S-Adenosyl-L-homocysteine (R08769, EC 2.1.1.222). Catalysed by 2-polyprenyl-6-hydroxyphenyl methylase / 3-demethylubiquinone-9 3-methyltransferase: ubiG (CYG50_02850).
(6) 2-Polyprenyl-6-methoxyphenol => 2-Methoxy-6-all-trans-polyprenyl-1,4-benzoquinol. 2-Polyprenyl-6-methoxyphenol + Oxygen <=> 2-Methoxy-6-all-trans-polyprenyl-1,4-benzoquinol + H2O (R12658, EC 1.14.13.-). Catalysed by 2-octaprenyl-6-methoxyphenol hydroxylase: ubiH (CYG50_22795).
(7) 2-Methoxy-6-all-trans-polyprenyl-1,4-benzoquinol => 5-Methoxy-2-methyl-3-(all-trans-polyprenyl)benzene-1,4-diol. S-Adenosyl-L-methionine + 2-Methoxy-6-all-trans-polyprenyl-1,4-benzoquinol <=> S-Adenosyl-L-homocysteine + 5-Methoxy-2-methyl-3-(all-trans-polyprenyl)benzene-1,4-diol (R09737, EC 2.1.1.201). Catalysed by demethylmenaquinone methyltransferase / 2-methoxy-6-polyprenyl-1,4-benzoquinol methylase: ubiE.
(8) 5-Methoxy-2-methyl-3-(all-trans-polyprenyl)benzene-1,4-diol => 3-Demethylubiquinol. 5-Methoxy-2-methyl-3-(all-trans-polyprenyl)benzene-1,4-diol + Reduced acceptor + Oxygen <=> 3-Demethylubiquinol + Acceptor + H2O (R12067, EC 1.14.99.60). Catalysed by 3-demethoxyubiquinol 3-hydroxylase: ubiF (CYG50_10470).
(9) 3-Demethylubiquinol => Ubiquinol. S-Adenosyl-L-methionine + 3-Demethylubiquinol <=> S-Adenosyl-L-homocysteine + Ubiquinol (R12657, EC 2.1.1.64). Catalysed by 2-polyprenyl-6-hydroxyphenyl methylase / 3-demethylubiquinone-9 3-methyltransferase: ubiG.

Reaction sequence 3
(1) Chorismate <=> 4-Hydroxybenzoate. Reaction R01302 (ubiC), as in step 1 of reaction sequence 2.
(2) 4-Hydroxybenzoate + all-trans-Polyprenyl diphosphate => 4-Hydroxy-3-polyprenylbenzoate. Reaction R05000 (CYG50_13940), as in step 2 of reaction sequence 2.
(3) 4-Hydroxy-3-polyprenylbenzoate => 2-Polyprenylphenol. Reaction R04985 (ubiD, CYG50_02615), as in step 3 of reaction sequence 2.
(4) 2-Polyprenylphenol => 2-Polyprenyl-6-hydroxyphenol. 2-Polyprenylphenol + Prephenate + Acceptor <=> 2-Polyprenyl-6-hydroxyphenol + Phenylpyruvate + CO2 + Reduced acceptor (R13439, EC 1.97.1.15). Catalysed by 2-(all-trans-polyprenyl)phenol 6-hydroxylase (prephenate) UbiU: CYG50_18295; 2-(all-trans-polyprenyl)phenol 6-hydroxylase (prephenate) UbiV: CYG50_18290.
(5) 2-Polyprenyl-6-hydroxyphenol => 2-Polyprenyl-6-methoxyphenol. Reaction R08769 (ubiG), as in step 5 of reaction sequence 2.
(6) 2-Polyprenyl-6-methoxyphenol => 2-Methoxy-6-all-trans-polyprenyl-1,4-benzoquinol. 2-Polyprenyl-6-methoxyphenol + Prephenate + Acceptor <=> 2-Methoxy-6-all-trans-polyprenyl-1,4-benzoquinol + Phenylpyruvate + CO2 + Reduced acceptor (R13440, EC 1.97.1.15). Catalysed by 2-(all-trans-polyprenyl)phenol 6-hydroxylase (prephenate) UbiU: CYG50_18295; 2-(all-trans-polyprenyl)phenol 6-hydroxylase (prephenate) UbiV: CYG50_18290.
(7) 2-Methoxy-6-all-trans-polyprenyl-1,4-benzoquinol => 5-Methoxy-2-methyl-3-(all-trans-polyprenyl)benzene-1,4-diol. Reaction R09737 (ubiE), as in step 7 of reaction sequence 2.
(8) 5-Methoxy-2-methyl-3-(all-trans-polyprenyl)benzene-1,4-diol => 3-Demethylubiquinol. 5-Methoxy-2-methyl-3-(all-trans-polyprenyl)benzene-1,4-diol + Prephenate + Acceptor <=> 3-Demethylubiquinol + Phenylpyruvate + CO2 + Reduced acceptor (R13441, EC 1.97.1.15). Catalysed by 2-(all-trans-polyprenyl)phenol 6-hydroxylase (prephenate) UbiU: CYG50_18295; 2-(all-trans-polyprenyl)phenol 6-hydroxylase (prephenate) UbiV: CYG50_18290.
(9) 3-Demethylubiquinol => Ubiquinol. Reaction R12657 (ubiG), as in step 9 of reaction sequence 2.

Further reactions
- Links 2-Polyprenyl-3-methyl-6-methoxy-1,4-benzoquinone and 2-Polyprenyl-3-methyl-5-hydroxy-6-methoxy-1,4-benzoquinone. 2-Polyprenyl-3-methyl-6-methoxy-1,4-benzoquinone + Reduced acceptor + Oxygen <=> 2-Polyprenyl-3-methyl-5-hydroxy-6-methoxy-1,4-benzoquinone + Acceptor + H2O (R08775, EC 1.14.13.-). Catalysed by 3-demethoxyubiquinol 3-hydroxylase: ubiF.
- 4-Hydroxybenzoyl-CoA => 4-Hydroxybenzoate. 4-Hydroxybenzoyl-CoA + H2O <=> 4-Hydroxybenzoate + CoA (R01301, EC 3.1.2.23). Catalysed by 4-hydroxybenzoyl-CoA thioesterase: CYG50_13610.
- 2-Polyprenyl-6-methoxyphenol + Oxygen <=> 2-Polyprenyl-6-methoxy-1,4-benzoquinone + H2O (R08773, EC 1.14.13.-). Catalysed by 2-octaprenyl-6-methoxyphenol hydroxylase: ubiH.
- 2-Polyprenyl-6-methoxy-1,4-benzoquinone + S-Adenosyl-L-methionine <=> 2-Polyprenyl-3-methyl-6-methoxy-1,4-benzoquinone + S-Adenosyl-L-homocysteine (R08774). Catalysed by demethylmenaquinone methyltransferase / 2-methoxy-6-polyprenyl-1,4-benzoquinol methylase: ubiE.

Other genes on the map
- CYG50_18300: SCP2 domain-containing protein [K24843]

Name of this pathway: Ubiquinone and other terpenoid-quinone biosynthesis - Providencia huaxiensis
KEGG pathway prq00130
Class: Metabolism > Metabolism of cofactors and vitamins

Modules complete in this genome
- Menaquinone biosynthesis, chorismate (+ polyprenyl-PP) => menaquinol (M00116)
- Ubiquinone biosynthesis, prokaryotes, chorismate (+ polyprenyl-PP) => ubiquinol (M00117)
- Ubiquinone biosynthesis, O2-independent, prokaryotes, chorismate (+ polyprenyl-PP) => ubiquinol (M00989)
